Organism: Sphaerisporangium rubeum. Proteins placed by automatic annotation (unreviewed entries).

Other members. Genes: BJ992_003904 (A0A7X0IGD8)

Pathway: methylamine degradation (one-carbon metabolism) in Sphaerisporangium rubeum.
